Tetrahydrofolate interconversion in Aciduliprofundum boonei T469

Class: One-carbon metabolism. Proteins placed by automatic annotation (unreviewed entries).

Member: formate--tetrahydrofolate ligase (EC 6.3.4.3). Genes: fhs (Aboo_0636, B5I9S4)
  (6S)-5,6,7,8-tetrahydrofolate + formate + ATP = (6R)-10-formyltetrahydrofolate + ADP + phosphate [RHEA:20221]
Member: methenyltetrahydrofolate cyclohydrolase (EC 3.5.4.9); methylenetetrahydrofolate dehydrogenase (NADP(+)) (EC 1.5.1.5). Genes: folD (Aboo_0102, B5IEP1)
  (6R)-5,10-methenyltetrahydrofolate + H2O = (6R)-10-formyltetrahydrofolate + H(+) [RHEA:23700]
  (6R)-5,10-methylene-5,6,7,8-tetrahydrofolate + NADP(+) = (6R)-5,10-methenyltetrahydrofolate + NADPH [RHEA:22812]
